Glycosphingolipid biosynthesis - ganglio series - Penaeus chinensis (fleshy prawn)
KEGG pathway pchn00604
Organism: Penaeus chinensis (fleshy prawn) (Eukaryotes > Animals > other Arthropods > Crustaceans)
Projected from a reference pathway through KEGG orthologs, so not all of it need apply to this organism.
Class: Metabolism > Glycan biosynthesis and metabolism

Reactions
- GA2 => Asialo-GM1. UDP-D-galactose + GA2 <=> UDP + Asialo-GM1 (R05956, EC 2.4.1.62). Catalysed by ganglioside galactosyltransferase: 125032776.
- GM2 => GM1. UDP-D-galactose + GM2 <=> UDP + GM1 (R05941, EC 2.4.1.62). Catalysed by ganglioside galactosyltransferase: 125032776.
- GM1 => GM2. GM1 + H2O <=> GM2 + D-Galactose (R06010, EC 3.2.1.23). Catalysed by beta-galactosidase: 125032488.
- GM2 => GM3. GM2 + H2O <=> GM3 + N-Acetyl-D-galactosamine (R06004, EC 3.2.1.52). Catalysed by hexosaminidase: 125028009, 125030517, 125030530, 125030556, 125033499, 125033659, 125041176.
- GD2 => GD1b. UDP-D-galactose + GD2 <=> UDP + GD1b (R05948, EC 2.4.1.62). Catalysed by ganglioside galactosyltransferase: 125032776.
- GT2 => GT1c. UDP-D-galactose + GT2 <=> UDP + GT1c (R05953, EC 2.4.1.62). Catalysed by ganglioside galactosyltransferase: 125032776.

Other genes on the map
- 125046179: acetyl-coenzyme A transporter 1-like isoform X1 [K03372; EC 2.3.1.-]
